Telomere Maintenance

Organism: Xenopus tropicalis
Source: Reactome R-XTR-157579; GO: telomere maintenance (GO:0000723)

Inferred computationally, by protein orthology, from the curated human pathway; names of forms and residue numbers follow that pathway's proteins.

Parent pathway: Chromosome Maintenance
Sub-pathways:
- Packaging Of Telomere Ends
- Extension of Telomeres

PMID: 2342578, 3413114, 3907856, 9252327, 9110970, 642006, 9054505, 7544491, 4754905, 15189140, 16166375, 2780561, 2805070, 4507727, 14685173, 9353250, 2463488

Participating genes (sub-pathways included) (32): LOC100485548, LOC100486672, LOC100486870, LOC100487067, LOC100487632, LOC100498553, LOC116407737, LOC116411633, LOC116411635, acd, ankrd28, ccna1, ccna2, cdk2, dkc1, gar1, h2ac13, h2ac17, h2ax.2, h2bc11, h2bc21, h4c3, nhp2, nop10, pot1, ppp6c, ppp6r3, shq1, terf1, terf2ip, tert, tinf2